MapMan bin: Redox homeostasis > ascorbate-based redox regulation > cytosolic ascorbate peroxidase (APX)
Species: Oryza sativa Japonica Group
Database: MapMan bin assignment (MapMan store resource 541)
Identifier: 10.5.1
Parent bin: Redox homeostasis > ascorbate-based redox regulation

Genes assigned to this bin (2):
- LOC4332474 (L-ascorbate peroxidase 1, cytosolic-like)
- LOC4344397 (L-ascorbate peroxidase 2, cytosolic-like)
